Disease: Brugada syndrome 3
Species: Mus musculus
Database: Rat Genome Database disease ontology annotations
Description: A Brugada syndrome that has material basis in heterozygous mutation in the gene encoding the alpha-1C subunit of the L-type voltage-dependent calcium channel (CACNA1C) on chromosome 12p13.
Identifier: DOID:0110220
Synonyms: BRGDA3
Parent terms: is a Brugada syndrome
Evidence codes: ISO sequence orthology

Genes annotated directly (1):
- Cacna1c (calcium channel, voltage-dependent, L type, alpha 1C subunit): ISO from CTD; ISO from OMIM; ISO from ClinVar PMID:15863612
